S-adenosyl-L-methionine biosynthesis in Colletotrichum sidae

Class: Amino-acid biosynthesis. Proteins placed by automatic annotation (unreviewed entries).

Sub-pathway: S-adenosyl-L-methionine from L-methionine
Step 1 of 1: methionine adenosyltransferase (EC 2.5.1.6). Genes: eth-1 (C8034_v000326, A0A4R8SZR4)
  L-methionine + ATP + H2O = S-adenosyl-L-methionine + phosphate + diphosphate [RHEA:21080]

Not placed at a step:
Other members. Genes: mat2b (C8034_v004896, A0A4R8TVS8)
